L-histidine biosynthesis in Nakaseomyces glabratus CBS 138

Class: Amino-acid biosynthesis. Proteins placed by automatic annotation (unreviewed entries).

Sub-pathway: L-histidine from 5-phospho-alpha-D-ribose 1-diphosphate
Step 3 of 9: phosphoribosyl-AMP cyclohydrolase (EC 3.5.4.19); phosphoribosyl-ATP diphosphatase (EC 3.6.1.31); histidinol dehydrogenase (EC 1.1.1.23). Genes: HIS4 (CAGL0B00902g, Q6FX86)
  1-(5-phospho-beta-D-ribosyl)-5'-AMP + H2O = 1-(5-phospho-beta-D-ribosyl)-5-[(5-phospho-beta-D-ribosylamino)methylideneamino]imidazole-4-carboxamide [RHEA:20049]
  1-(5-phospho-beta-D-ribosyl)-ATP + H2O = 1-(5-phospho-beta-D-ribosyl)-5'-AMP + diphosphate + H(+) [RHEA:22828]
  L-histidinol + 2 NAD(+) + H2O = L-histidine + 2 NADH + 3 H(+) [RHEA:20641]
Step 5 of 9: imidazole glycerol-phosphate synthase (EC 4.3.2.10); glutaminase (EC 3.5.1.2). Genes: CAGL0C01595g (Q6FX00)
  5-[(5-phospho-1-deoxy-D-ribulos-1-ylimino)methylamino]-1-(5-phospho-beta-D-ribosyl)imidazole-4-carboxamide + L-glutamine = D-erythro-1-(imidazol-4-yl)glycerol 3-phosphate + 5-amino-1-(5-phospho-beta-D-ribosyl)imidazole-4-carboxamide + L-glutamate + H(+) [RHEA:24793]
  L-glutamine + H2O = L-glutamate + NH4(+) [RHEA:15889]
Step 8 of 9: histidinol-phosphatase (EC 3.1.3.15). Genes: CAGL0I09009g (Q6FQ56)
  L-histidinol phosphate + H2O = L-histidinol + phosphate [RHEA:14465]
